Starch metabolism in Defluviitoga tunisiensis
Subsystem of EMBL GEMs Defluviitoga tunisiensis, a genome-scale metabolic model of Defluviitoga tunisiensis. It holds 3 reactions and 2 genes.
The model file names no subsystems; reactions are grouped by the subsystem or pathway that their identifiers have in BiGG, VMH, KEGG or MetaCyc, so a group may be only a fragment of its pathway.

reaction | equation | compartment | EC | gene rule | PMID
AMYe: Starch hydrolysis by alpha-1,4-amylase and alpha-1,6 pullulanase | 499 H2O + Starch n=1200 repeat units (300 repeat units amylose, 900 repeat units amylopectin, corresponds to potatoe starch) => 100 D-Glucose + 100 Maltose + 300 Maltotriose | extracellular space | - | ACZ5LC_RS08885 and WP_084217148.1 | -
AMYLe: Amylose hydrolysis by alpha-1,4-amylase | 199 H2O + Amylose (n=300 repeat units, alpha-1,4-glc) => 100 D-Glucose + 100 Maltose | extracellular space | - | ACZ5LC_RS08885 | -
PULLe: Pullulane hydrolysis by alpha-1,6 pullulanase and ? | 399 H2O + Pullulan (n=1200 repeat units, alpha-1,4 and alph-1,6 bounds) => 400 Maltotriose | extracellular space | - | WP_084217148.1 | -